# Citrate cycle (TCA cycle) - Microbulbifer agarilyticus
KEGG pathway maga00020
Organism: Microbulbifer agarilyticus (Prokaryotes > Bacteria > other Gammaproteobacteria > Microbulbifer)
Derived from the reference map by orthology, which does not show that the pathway is active here.
Class: Metabolism > Carbohydrate metabolism

The citrate cycle (TCA cycle, Krebs cycle) is an important aerobic pathway for the final steps of the oxidation of carbohydrates and fatty acids. The cycle starts with acetyl-CoA, the activated form of acetate, derived from glycolysis and pyruvate oxidation for carbohydrates and from beta oxidation of fatty acids. The two-carbon acetyl group in acetyl-CoA is transferred to the four-carbon compound of oxaloacetate to form the six-carbon compound of citrate. In a series of reactions two carbons in citrate are oxidized to CO2 and the reaction pathway supplies NADH for use in the oxidative phosphorylation and other metabolic processes. The pathway also supplies important precursor metabolites including 2-oxoglutarate. At the end of the cycle the remaining four-carbon part is transformed back to oxaloacetate. According to the genome sequence data, many organisms seem to lack genes for the full cycle, but contain genes for specific segments.

[Citrate cycle (TCA cycle, Krebs cycle) (module M00009, complete in this genome)]
1. Acetyl-CoA + Oxaloacetate <=> Citrate. Citrate + CoA <=> Acetyl-CoA + H2O + Oxaloacetate (R00351, EC 2.3.3.1). Catalysed by citrate synthase: Mag101_05095.
2. Citrate <=> Isocitrate. Citrate <=> cis-Aconitate + H2O (R01325, EC 4.2.1.3). Catalysed by aconitate hydratase 2 / 2-methylisocitrate dehydratase: Mag101_07145. Then: Isocitrate <=> cis-Aconitate + H2O (R01900, EC 4.2.1.3). Catalysed by aconitate hydratase 2 / 2-methylisocitrate dehydratase: Mag101_07145. Alternatively: Citrate <=> Isocitrate (R01324, EC 4.2.1.3). Catalysed by aconitate hydratase 2 / 2-methylisocitrate dehydratase: Mag101_07145.
3. Isocitrate => 2-Oxoglutarate. Isocitrate + NADP+ <=> Oxalosuccinate + NADPH + H+ (R01899, EC 1.1.1.42). Catalysed by isocitrate dehydrogenase: Mag101_08635. Then: Oxalosuccinate <=> 2-Oxoglutarate + CO2 (R00268, EC 1.1.1.42). Catalysed by isocitrate dehydrogenase: Mag101_08635. Alternatively: Isocitrate + NADP+ <=> 2-Oxoglutarate + CO2 + NADPH + H+ (R00267, EC 1.1.1.42). Catalysed by isocitrate dehydrogenase: Mag101_08635.
4. 2-Oxoglutarate + Enzyme N6-(lipoyl)lysine => [Dihydrolipoyllysine-residue succinyltransferase] S-succinyldihydrolipoyllysine. 2-Oxoglutarate + Thiamin diphosphate <=> 3-Carboxy-1-hydroxypropyl-ThPP + CO2 (R00621, EC 1.2.4.2). Catalysed by 2-oxoglutarate dehydrogenase E1 component: Mag101_05120. Then: 3-Carboxy-1-hydroxypropyl-ThPP + Enzyme N6-(lipoyl)lysine <=> [Dihydrolipoyllysine-residue succinyltransferase] S-succinyldihydrolipoyllysine + Thiamin diphosphate (R03316, EC 1.2.4.2). Catalysed by 2-oxoglutarate dehydrogenase E1 component: Mag101_05120. Alternatively: 2-Oxoglutarate + Enzyme N6-(lipoyl)lysine <=> [Dihydrolipoyllysine-residue succinyltransferase] S-succinyldihydrolipoyllysine + CO2 (R01700, EC 1.2.4.2). Catalysed by 2-oxoglutarate dehydrogenase E1 component: Mag101_05120.
5. [Dihydrolipoyllysine-residue succinyltransferase] S-succinyldihydrolipoyllysine <=> Succinyl-CoA + Enzyme N6-(dihydrolipoyl)lysine. Succinyl-CoA + Enzyme N6-(dihydrolipoyl)lysine <=> CoA + [Dihydrolipoyllysine-residue succinyltransferase] S-succinyldihydrolipoyllysine (R02570, EC 2.3.1.61). Catalysed by 2-oxoglutarate dehydrogenase E2 component (dihydrolipoamide succinyltransferase): Mag101_05125.
6. Enzyme N6-(dihydrolipoyl)lysine <=> Enzyme N6-(lipoyl)lysine. Enzyme N6-(dihydrolipoyl)lysine + NAD+ <=> Enzyme N6-(lipoyl)lysine + NADH + H+ (R07618, EC 1.8.1.4). Catalysed by dihydrolipoyl dehydrogenase: Mag101_11230, Mag101_05130.
7. Succinyl-CoA <=> Succinate. ATP + Succinate + CoA <=> ADP + Orthophosphate + Succinyl-CoA (R00405, EC 6.2.1.5). Catalysed by succinyl-CoA synthetase alpha subunit: Mag101_05140; succinyl-CoA synthetase beta subunit: Mag101_05135.
8. Succinate <=> Fumarate. Quinone + Succinate <=> Hydroquinone + Fumarate (R02164, EC 1.3.5.1). Catalysed by succinate dehydrogenase flavoprotein subunit: Mag101_05110; succinate dehydrogenase iron-sulfur subunit: sdhB (Mag101_05115); succinate dehydrogenase cytochrome b subunit: Mag101_05100; succinate dehydrogenase membrane anchor subunit: Mag101_05105.
9. Fumarate <=> (S)-Malate. (S)-Malate <=> Fumarate + H2O (R01082, EC 4.2.1.2). Catalysed by fumarate hydratase, class I: Mag101_12445; fumarate hydratase, class II: aspA (Mag101_06715).
10. (S)-Malate <=> Oxaloacetate. (S)-Malate + NAD+ <=> Oxaloacetate + NADH + H+ (R00342, EC 1.1.1.37). Catalysed by malate dehydrogenase: Mag101_08825.

[Pyruvate oxidation, pyruvate => acetyl-CoA (module M00307, complete in this genome)]
1. Pyruvate + Thiamin diphosphate => 2-(alpha-Hydroxyethyl)thiamine diphosphate. Pyruvate + Thiamin diphosphate <=> 2-(alpha-Hydroxyethyl)thiamine diphosphate + CO2 (R00014, EC 1.2.4.1). Catalysed by pyruvate dehydrogenase E1 component: Mag101_13790.
2. 2-(alpha-Hydroxyethyl)thiamine diphosphate + Enzyme N6-(lipoyl)lysine <=> [Dihydrolipoyllysine-residue acetyltransferase] S-acetyldihydrolipoyllysine + Thiamin diphosphate (R03270, EC 1.2.4.1). Catalysed by pyruvate dehydrogenase E1 component: Mag101_13790.
3. [Dihydrolipoyllysine-residue acetyltransferase] S-acetyldihydrolipoyllysine <=> Acetyl-CoA + Enzyme N6-(dihydrolipoyl)lysine. Acetyl-CoA + Enzyme N6-(dihydrolipoyl)lysine <=> CoA + [Dihydrolipoyllysine-residue acetyltransferase] S-acetyldihydrolipoyllysine (R02569, EC 2.3.1.12). Catalysed by pyruvate dehydrogenase E2 component (dihydrolipoyllysine-residue acetyltransferase): Mag101_13785, Mag101_11235.
- Alternative to steps 1-3: Pyruvate => Acetyl-CoA. Pyruvate + CoA + NAD+ <=> Acetyl-CoA + CO2 + NADH + H+ (R00209, EC 1.2.1.104). Catalysed by pyruvate dehydrogenase E1 component: Mag101_13790; dihydrolipoyl dehydrogenase: Mag101_11230, Mag101_05130; pyruvate dehydrogenase E2 component (dihydrolipoyllysine-residue acetyltransferase): Mag101_13785, Mag101_11235.
4. Enzyme N6-(dihydrolipoyl)lysine <=> Enzyme N6-(lipoyl)lysine. Reaction R07618 (Mag101_11230, Mag101_05130), as in step 6 of module M00009.

[Further reactions]
- Oxaloacetate => Phosphoenolpyruvate. ATP + Oxaloacetate <=> ADP + Phosphoenolpyruvate + CO2 (R00341, EC 4.1.1.49). Catalysed by phosphoenolpyruvate carboxykinase (ATP): Mag101_16790.

[Compounds on the reference map, across all species]
Pyruvate; Acetyl-CoA; 2-Oxoglutarate; Oxaloacetate; Succinate; Thiamin diphosphate; Phosphoenolpyruvate; Succinyl-CoA; Fumarate; (S)-Malate; Citrate; Isocitrate; cis-Aconitate; 2-(alpha-Hydroxyethyl)thiamine diphosphate; Oxalosuccinate; 3-Carboxy-1-hydroxypropyl-ThPP; Enzyme N6-(lipoyl)lysine; Enzyme N6-(dihydrolipoyl)lysine; [Dihydrolipoyllysine-residue succinyltransferase] S-succinyldihydrolipoyllysine; [Dihydrolipoyllysine-residue acetyltransferase] S-acetyldihydrolipoyllysine

[Modules complete in this genome]
- Citrate cycle, first carbon oxidation, oxaloacetate => 2-oxoglutarate (M00010)
- Citrate cycle, second carbon oxidation, 2-oxoglutarate => oxaloacetate (M00011)
- Citrate cycle (TCA cycle, Krebs cycle) (M00009)
- Pyruvate oxidation, pyruvate => acetyl-CoA (M00307)
- Methylcitrate cycle (M00982)

[Related pathways]
- Glycolysis / Gluconeogenesis; Ascorbate and aldarate metabolism; Fatty acid biosynthesis; Fatty acid degradation; Oxidative phosphorylation; Arginine biosynthesis; Alanine, aspartate and glutamate metabolism; Valine, leucine and isoleucine degradation; Tyrosine metabolism; D-Amino acid metabolism; Glyoxylate and dicarboxylate metabolism
